Sec pathway in Porphyrobacter LM 6

Genome GCF_001720465.1 (Alphaproteobacteria); 8 of 9 orthologous groups present.

- SecA, Preprotein translocase subunit SecA (COG0653): BG023_RS08550 (WP_069310072.1, 922 aa)
- SecB, Preprotein translocase subunit SecB (COG1952): BG023_RS14235 (WP_069311014.1, 182 aa)
- SecE, Preprotein translocase subunit SecE (COG0690): BG023_RS03740 (WP_069309275.1, 76 aa)
- SecG, Protein translocase subunit SecG (COG1314): BG023_RS09830 (WP_069310290.1, 131 aa)
- SecY, Preprotein translocase subunit SecY (COG0201): BG023_RS11260 (WP_069310536.1, 454 aa)
- Srp, Signal recognition particle GTPase Srp/Ffh (COG0541): BG023_RS10730 (WP_069310452.1, 494 aa)
- FtsY, Signal recognition particle GTPase FtsY (COG0552): BG023_RS07915 (WP_069309976.1, 307 aa)
- YidC, Membrane protein insertase Oxa1/YidC/SpoIIIJ (COG0706): BG023_RS00085 (WP_190315786.1, 583 aa)
Not found in this genome: Oxa1 (COG1422)
